A KEGG organism pathway
Organism: Molothrus aeneus (bronzed cowbird) (Eukaryotes > Animals > Birds > Passeriformes)
Genes are placed on KEGG's reference pathway by orthology. The organism may not use every step.
Only part of this genome's gene assignments is listed here.

## Genes
* CD86 (136569300): CD86 antigen [K05413]

The pathway described above: Virion - Adenovirus - Molothrus aeneus (bronzed cowbird)
KEGG pathway maen03267
Class: Genetic Information Processing > Information processing in viruses
